One subsystem of AGORA2 Rubrobacter aplysinae RV113, a genome-scale metabolic model of Rubrobacter aplysinae RV113, version 2.01: 6 reactions and 7 genes.

1. 4 carboxy 2 hydroxymuconate 6 semialdehyde dehydrogenase, EC 1.1.1.312
   5-Carboxymethyl-2-hydroxymuconate semialdehyde + H2O + NAD+ → 5-Carboxymethyl-2-hydroxymuconate + 2 H+ + NADH  (cytosol)
   Genes: ABD53_RS10235

2. prephenate dehydrogenase, EC 1.3.1.12
   NAD+ + Prephenate → 3-(4-hydroxyphenyl)pyruvate + CO2 + NADH  (cytosol)
   Genes: ABD53_RS00655

3. Tyrosine Transaminase, EC 2.6.1.1, 2.6.1.5, 2.6.1.57, 2.6.1.9
   2-Oxoglutarate + L-tyrosine ⇌ 3-(4-hydroxyphenyl)pyruvate + L-glutamate  (cytosol)
   Genes: (ABD53_RS05640 or ABD53_RS03625) or (ABD53_RS00660 and ABD53_RS00660)

4. PrephenateNADP+ oxidoreductase(decarboxylating), EC 1.3.1.13
   NADP+ + Prephenate → 3-(4-hydroxyphenyl)pyruvate + CO2 + NADPH  (cytosol)
   Genes: ABD53_RS00655

5. L-Tyrosine Carboxy-Lyase, EC 4.1.1.25, 4.1.1.28
   H+ + L-tyrosine → CO2 + Tyramine  (cytosol)
   Genes: ABD53_RS10220

6. Tyramine:Oxygen Oxidoreductase (Deaminating) (Flavin-Containing) (Cytosol), EC 1.4.3.21, 1.4.3.4, 1.4.9.2, 1.4.99.4
   H2O + O2 + Tyramine → (4-hydroxyphenyl)acetaldehyde + Hydrogen peroxide + Ammonium  (cytosol)
   Genes: ABD53_RS15350

Subsystem: Tyrosine metabolism